# Exopolysaccharide biosynthesis - Xanthobacter dioxanivorans
KEGG pathway xdi00543
Organism: Xanthobacter dioxanivorans (Prokaryotes > Bacteria > Alphaproteobacteria > Xanthobacter)
Derived from the reference map by orthology, which does not show that the pathway is active here.
Class: Metabolism > Glycan biosynthesis and metabolism

Extracellular polysaccharides or exopolysaccharides (EPS) are diverse macromolecules synthesized by microorganisms and secreted into the surrounding environment. Major parts of biofilms for bacterial communities are formed by exopolysaccharides, such as colonic acid, alginate, Psl polysaccharide, poly-N-acetyl-glucosamine and vibrio polysaccharide. Other examples of EPSs include amylovoran and stewartan in plant-pathogenic bacteria, as well as industrially used xanthan.

Genes:
* EZH22_23065: WcaI family glycosyltransferase [K03208]
* EZH22_07265: MBOAT family protein [K19294]
* EZH22_19650: MBOAT family protein [K19294]
* EZH22_27310: MBOAT family protein [K19294]
* EZH22_07255: twin-arginine translocation pathway signal [K19295]
* EZH22_07260: hypothetical protein [K19295]
* EZH22_01695: serine acetyltransferase [K00640; EC 2.3.1.30]
* cysE (EZH22_17365): serine O-acetyltransferase [K00640; EC 2.3.1.30]
* EZH22_04790: acyltransferase [K16568]
